EMBL GEMs Mycobacterium peregrinum CSUR P2098: Butanoate metabolism
Organism: Mycobacterium peregrinum CSUR P2098
5 reactions and 6 genes.
The model file names no subsystems; reactions are grouped by the subsystem or pathway that their identifiers have in BiGG, VMH, KEGG or MetaCyc, so a group may be only a fragment of its pathway.

1. 4-hydroxybutanoyl-CoA dehydratase (4HBCOAH)
   4-Hydroxybutanoyl-CoA => H2O + Vinylacetyl-CoA  (cytosol)
   Genes: WP_055110815.1

2. R R  butanediol dehydrogenase (BTDD_RR), EC 1.1.1.4
   NAD+ + R R 2 3 Butanediol <=> H+ + NADH + R Acetoin  (cytosol)
   Genes: WP_055116308.1

3. Acetoin dehydrogenase (ACTD), EC 1.1.1.303
   NAD+ + R Acetoin => H+ + NADH + Diacetyl  (cytosol)
   Genes: WP_055115266.1

4. Acetoin dehydrogenase (ACTDa)
   NADP+ + R Acetoin => H+ + NADPH + Diacetyl  (cytosol)
   Genes: WP_055115266.1

5. HCO3 equilibration reaction (HCO3E), EC 4.2.1.1
   CO2 + H2O <=> H+ + Bicarbonate  (cytosol)
   Genes: WP_019345411.1 or WP_044518568.1 or WP_055116232.1 (can also be spontaneous)

Genes: WP_055110815.1, WP_055115266.1, WP_055116308.1, WP_019345411.1, WP_044518568.1, WP_055116232.1